Target: Gucy1a1
Organism: Mus musculus (translated from human by orthology)
Evidence: text mining, prediction, high-throughput screens or automatic expansion of pathway diagrams; not curated as such by hand
Identifier: Q9ERL9
Protein name: Guanylate cyclase soluble subunit alpha-1

Text-mined or predicted regulation:
- Sp1 induces transcription of Gucy1a1 [GEREDB; PMID 17170090]
- Transcription factors without a cited paper, each regulates transcription of Gucy1a1: Cebpa, Ctcf, Foxa1, Gata2, Spi1, Tal1 [PAZAR, DoRothEA confidence D]; Ebf1 [ENCODE-proximal]; Hoxb13, Klf3, Kmt2a, Meis1 [ReMap, DoRothEA confidence D]; Prdm14 [HOCOMOCO, PAZAR, DoRothEA confidence C]